A KEGG organism pathway
Organism: Pseudobdellovibrio exovorus (Prokaryotes > Bacteria > Bdellovibrionota > Pseudobdellovibrio)
Genes are placed on KEGG's reference pathway by orthology. The organism may not use every step.
Only part of this genome's gene assignments is listed here.

[Reaction sequence 1 (genes listed for only part of it)]
Step 1: L-Glutamate => 4-Aminobutanoate. Reaction R00261.
Step 2: 4-Aminobutanoate <=> Succinate semialdehyde. 4-Aminobutanoate + 2-Oxoglutarate <=> Succinate semialdehyde + L-Glutamate (R01648, EC 2.6.1.19). Catalysed by 4-aminobutyrate aminotransferase / (S)-3-amino-2-methylpropionate transaminase / 5-aminovalerate transaminase: A11Q_2361.
Step 3: Succinate semialdehyde => Succinate. Succinate semialdehyde + NAD+ + H2O <=> Succinate + NADH + H+ (R00713, EC 1.2.1.16). Catalysed by succinate-semialdehyde dehydrogenase / glutarate-semialdehyde dehydrogenase: A11Q_1375. Alternatively: Succinate semialdehyde + NADP+ + H2O <=> Succinate + NADPH + H+ (R00714, EC 1.2.1.16, 1.2.1.79). Catalysed by succinate-semialdehyde dehydrogenase / glutarate-semialdehyde dehydrogenase: A11Q_1375.

[Further reactions]
Acetyl-CoA <=> Acetoacetyl-CoA. 2 Acetyl-CoA <=> CoA + Acetoacetyl-CoA (R00238, EC 2.3.1.9). Catalysed by acetyl-CoA C-acetyltransferase: A11Q_1274, A11Q_2327.
(S)-3-Hydroxy-3-methylglutaryl-CoA => Acetoacetate + Acetyl-CoA. (S)-3-Hydroxy-3-methylglutaryl-CoA <=> Acetyl-CoA + Acetoacetate (R01360, EC 4.1.3.4). Catalysed by hydroxymethylglutaryl-CoA lyase: A11Q_2270.
Acetoacetate <=> Acetoacetyl-CoA. Succinyl-CoA + Acetoacetate <=> Succinate + Acetoacetyl-CoA (R00410, EC 2.8.3.5). Catalysed by 3-oxoacid CoA-transferase subunit A: A11Q_1273; 3-oxoacid CoA-transferase subunit B: A11Q_1272.
Succinate <=> Fumarate. Quinone + Succinate <=> Hydroquinone + Fumarate (R02164, EC 1.3.5.1). Catalysed by succinate dehydrogenase flavoprotein subunit: A11Q_20; succinate dehydrogenase iron-sulfur subunit: A11Q_21; succinate dehydrogenase cytochrome b subunit: A11Q_19.
Crotonoyl-CoA <=> (S)-3-Hydroxybutanoyl-CoA. (S)-3-Hydroxybutanoyl-CoA <=> Crotonoyl-CoA + H2O (R03026, EC 4.2.1.150, 4.2.1.17). Catalysed by short-chain-enoyl-CoA hydratase: A11Q_1096; 3-hydroxyacyl-CoA dehydrogenase / enoyl-CoA hydratase / 3-hydroxybutyryl-CoA epimerase: A11Q_1084.
(S)-3-Hydroxybutanoyl-CoA <=> Acetoacetyl-CoA. (S)-3-Hydroxybutanoyl-CoA + NAD+ <=> Acetoacetyl-CoA + NADH + H+ (R01975, EC 1.1.1.35). Catalysed by 3-hydroxyacyl-CoA dehydrogenase / enoyl-CoA hydratase / 3-hydroxybutyryl-CoA epimerase: A11Q_1084.
(S)-3-Hydroxybutanoyl-CoA <=> Acetoacetyl-CoA. (S)-3-Hydroxybutanoyl-CoA + NADP+ <=> Acetoacetyl-CoA + NADPH + H+ (R01976, EC 1.1.1.157). Catalysed by 3-hydroxybutyryl-CoA dehydrogenase: A11Q_1095.
(S)-3-Hydroxybutanoyl-CoA <=> (R)-3-Hydroxybutanoyl-CoA (R03276, EC 5.1.2.3). Catalysed by 3-hydroxyacyl-CoA dehydrogenase / enoyl-CoA hydratase / 3-hydroxybutyryl-CoA epimerase: A11Q_1084.

This pathway is Butanoate metabolism - Pseudobdellovibrio exovorus.
KEGG pathway bex00650
Class: Metabolism > Carbohydrate metabolism
